One subsystem of EMBL GEMs Nocardiopsis halotolerans DSM 44410, a genome-scale metabolic model of Nocardiopsis halotolerans DSM 44410: 18 reactions and 13 genes.
The model file names no subsystems; reactions are grouped by the subsystem or pathway that their identifiers have in BiGG, VMH, KEGG or MetaCyc, so a group may be only a fragment of its pathway.

1. Homoserine O trans acetylase, EC 2.3.1.31
   Acetyl-CoA + L-Homoserine ⇌ Coenzyme A + O Acetyl L homoserine  (cytosol)
   Genes: WP_017569794.1

2. O acetylhomoserine  thiol  lyase, EC 2.5.1.49
   Hydrogen sulfide + O Acetyl L homoserine → Acetate + H+ + L-Homocysteine  (cytosol)
   Genes: WP_017570611.1

3. Adenosylhomocysteinase, EC 3.3.1.1
   S-Adenosyl-L-homocysteine + H2O ⇌ Adenosine + L-Homocysteine  (cytosol)
   Genes: WP_017570954.1 or WP_083922211.1

4. Homocysteine S-methyltransferase, EC 2.1.1.10
   S-Adenosyl-L-methionine + L-Homocysteine → S-Adenosyl-L-homocysteine + H+ + L-Methionine  (cytosol)
   Genes: WP_017572168.1 or WP_017572715.1

5. Cytosine 5 methyltransferase, EC 2.1.1.37
   S-Adenosyl-L-methionine + Cytosine ⇌ S-Adenosyl-L-homocysteine + H+ + 5-Methylcytosine  (cytosol)

6. Methionine adenosyltransferase, EC 2.5.1.6
   ATP + H2O + L-Methionine → S-Adenosyl-L-methionine + Phosphate + Diphosphate  (cytosol)

7. Methionine g lyase, EC 4.4.1.11
   H2O + L-Methionine → 2-Oxobutanoate + Ammonium + Methanethiol  (cytosol)
   Genes: WP_017570611.1

8. Methionine oxidation (spontaneous)
   Hydrogen peroxide + L-Methionine → H2O + L-Methionine Sulfoxide  (cytosol)
   Genes: none (spontaneous)

9. L-methionine-S-oxide reductase, EC 1.8.4.14
   L-Methionine Sulfoxide + Reduced thioredoxin → H2O + L-Methionine + Oxidized thioredoxin  (cytosol)
   Genes: (WP_017569243.1 and WP_017571819.1) or (WP_017569243.1 and WP_017572952.1) or (WP_017569243.1 and WP_026122433.1)

10. Methionine oxidation 2 (spontaneous)
   Hydrogen peroxide + L-Methionine → H2O + L-methionine-R-sulfoxide  (cytosol)
   Genes: none (spontaneous)

11. L-methionine-R-sulfoxide reductase, EC 1.8.4.14
   L-methionine-R-sulfoxide + Reduced thioredoxin → H2O + L-Methionine + Oxidized thioredoxin  (cytosol)
   Genes: WP_017572574.1

12. Methionine synthase, EC 2.1.1.13
   5-Methyltetrahydrofolate + L-Homocysteine → H+ + L-Methionine + 5,6,7,8-Tetrahydrofolate  (cytosol)
   Genes: WP_083922138.1

13. Homoserine O-succinyltransferase, EC 2.3.1.46
   L-Homoserine + Succinyl-CoA → Coenzyme A + O-Succinyl-L-homoserine  (cytosol)

14. O-succinylhomoserine lyase (L-cysteine), EC 2.5.1.48
   L-Cysteine + O-Succinyl-L-homoserine → L-Cystathionine + H+ + Succinate  (cytosol)
   Genes: WP_017570611.1

15. Cystathionine g lyase, EC 4.4.1.1
   L-Cystathionine + H2O → 2-Oxobutanoate + L-Cysteine + Ammonium  (cytosol)
   Genes: WP_017570611.1

16. Cystathionine b-lyase, EC 4.4.1.8
   L-Cystathionine + H2O → L-Homocysteine + Ammonium + Pyruvate  (cytosol)
   Genes: WP_017569795.1 or WP_017570611.1

17. O-succinylhomoserine lyase (H2S), EC 2.5.1.48
   Hydrogen sulfide + O-Succinyl-L-homoserine → H+ + L-Homocysteine + Succinate  (cytosol)
   Genes: WP_017570611.1

18. O succinylhomoserine lyase  elimination   reversible, EC 4.2.99.9
   H2O + O-Succinyl-L-homoserine → 2-Oxobutanoate + H+ + Ammonium + Succinate  (cytosol)
   Genes: WP_017570611.1

Subsystem: Methionine Metabolism